One subsystem of AGORA2 Coprococcus catus GD 7, a genome-scale metabolic model of Coprococcus catus GD 7, version 2.01: 4 reactions and 1 gene.

reaction | equation | compartment | EC | gene rule | PMID
Glycochenodeoxycholate hydrolysis by bile salt hydrolase (EC 3.5.1.24) | glycochenodeoxycholate + Water -> chenodeoxycholate + Glycine + proton | extracellular space | - | 717962.3.2949.peg | -
Glycocholate hydrolysis by bile salt hydrolase (EC 3.5.1.24) | glycocholate + Water -> Cholate + Glycine + proton | extracellular space | - | 717962.3.2949.peg | -
Taurochenodeoxycholate hydrolysis by bile salt hydrolase (EC 3.5.1.24, EC 3.5.1.74) | Water + taurochenodeoxycholate -> chenodeoxycholate + proton + Taurine | extracellular space | - | 717962.3.2949.peg | -
Taurocholate hydrolysis by bile salt hydrolase (EC 3.5.1.24) | Water + taurocholate -> Cholate + proton + Taurine | extracellular space | - | 717962.3.2949.peg | -

Subsystem: Bile acid metabolism